A KEGG organism pathway
Organism: Brachybacterium saurashtrense (Prokaryotes > Bacteria > Actinomycetota > Brachybacterium)
The steps and any description are KEGG's general ones. This genome's genes are matched to them by orthology.

## Reaction sequence 1
1. L-Aspartate => Iminoaspartate. L-Aspartate + Oxygen <=> Iminoaspartate + Hydrogen peroxide (R00481, EC 1.4.3.16). Catalysed by L-aspartate oxidase: nadB (DWV08_15910).
2. Iminoaspartate => Quinolinate. Quinolinate + 2 H2O + Orthophosphate <=> Iminoaspartate + Glycerone phosphate (R04292, EC 2.5.1.72). Catalysed by quinolinate synthase: DWV08_15905.
3. Quinolinate => Nicotinate D-ribonucleotide. Nicotinate D-ribonucleotide + Diphosphate + CO2 <=> Quinolinate + 5-Phospho-alpha-D-ribose 1-diphosphate (R03348, EC 2.4.2.19). Catalysed by nicotinate-nucleotide pyrophosphorylase (carboxylating): DWV08_15915.
4. Nicotinate D-ribonucleotide <=> Deamino-NAD+. ATP + Nicotinate D-ribonucleotide <=> Diphosphate + Deamino-NAD+ (R03005, EC 2.7.7.18). Catalysed by nicotinate-nucleotide adenylyltransferase: DWV08_06535.
5. Deamino-NAD+ => NAD+. ATP + Deamino-NAD+ + L-Glutamine + H2O <=> AMP + Diphosphate + NAD+ + L-Glutamate (R00257, EC 6.3.5.1). Catalysed by NAD+ synthase (glutamine-hydrolysing): DWV08_11860.

## Further reactions
- Succinate semialdehyde => Succinate. Succinate semialdehyde + NAD+ + H2O <=> Succinate + NADH + H+ (R00713, EC 1.2.1.16). Catalysed by succinate-semialdehyde dehydrogenase / glutarate-semialdehyde dehydrogenase: DWV08_11485, DWV08_05225, DWV08_13825.
- Succinate semialdehyde => Succinate. Succinate semialdehyde + NADP+ + H2O <=> Succinate + NADPH + H+ (R00714, EC 1.2.1.16, 1.2.1.79). Catalysed by succinate-semialdehyde dehydrogenase / glutarate-semialdehyde dehydrogenase: DWV08_11485, DWV08_05225, DWV08_13825.
- Nicotinate D-ribonucleotide <=> Nicotinate. Nicotinate D-ribonucleotide + Diphosphate + ADP + Orthophosphate <=> Nicotinate + 5-Phospho-alpha-D-ribose 1-diphosphate + ATP + H2O + H+ (R01724, EC 6.3.4.21). Catalysed by nicotinate phosphoribosyltransferase: DWV08_07485.
- Nicotinate D-ribonucleotide => Nicotinate D-ribonucleoside. Nicotinate D-ribonucleotide + H2O <=> Nicotinate D-ribonucleoside + Orthophosphate (R03346, EC 3.1.3.5). Catalysed by 5'-nucleotidase: DWV08_11525, DWV08_11520; 5'-nucleotidase: DWV08_04995.
- Nicotinate D-ribonucleoside <=> Nicotinate. Nicotinate D-ribonucleoside + Orthophosphate <=> Nicotinate + alpha-D-Ribose 1-phosphate + H+ (R02295, EC 2.4.2.1). Catalysed by purine-nucleoside phosphorylase: DWV08_08035.
- Deamino-NAD+ => Nicotinate D-ribonucleotide. Deamino-NAD+ + H2O <=> AMP + Nicotinate D-ribonucleotide (R03004, EC 3.6.1.22). Catalysed by NAD+ diphosphatase: DWV08_02990.
- NAD+ => Nicotinamide D-ribonucleotide. NAD+ + H2O <=> AMP + Nicotinamide D-ribonucleotide (R00103, EC 3.6.1.22). Catalysed by NAD+ diphosphatase: DWV08_02990.
- Nicotinamide D-ribonucleotide <=> NAD+. ATP + Nicotinamide D-ribonucleotide <=> Diphosphate + NAD+ (R00137, EC 2.7.7.18). Catalysed by nicotinate-nucleotide adenylyltransferase: DWV08_06535.
- NAD+ => NADP+. ATP + NAD+ <=> ADP + NADP+ (R00104, EC 2.7.1.23). Catalysed by NAD+ kinase: DWV08_04180.
- NAD+ => Nicotinamide. NAD+ + Histone N6-acetyl-L-lysine + H2O <=> Nicotinamide + Histone-L-lysine + O-Acetyl-ADP-ribose + H+ (R10633, EC 2.3.1.286). Catalysed by NAD-dependent protein deacetylase/lipoamidase: DWV08_03435.
- NAD+ => Nicotinamide. NAD+ + Protein N6-acetyl-L-lysine + H2O <=> Nicotinamide + Protein lysine + O-Acetyl-ADP-ribose + H+ (R10634, EC 2.3.1.286). Catalysed by NAD-dependent protein deacetylase/lipoamidase: DWV08_03435.
- Nicotinamide D-ribonucleotide => Nicotinate D-ribonucleotide. Nicotinamide D-ribonucleotide + H2O <=> Nicotinate D-ribonucleotide + Ammonia (R02322, EC 3.5.1.42). Catalysed by nicotinamide-nucleotide amidase: DWV08_02525.
- Nicotinamide D-ribonucleotide => Nicotinamide-beta-riboside. Nicotinamide D-ribonucleotide + H2O <=> Nicotinamide-beta-riboside + Orthophosphate (R02323, EC 3.1.3.5). Catalysed by 5'-nucleotidase: DWV08_11525, DWV08_11520; 5'-nucleotidase: DWV08_04995.
- Nicotinamide-beta-riboside <=> Nicotinamide. Nicotinamide-beta-riboside + Orthophosphate <=> Nicotinamide + alpha-D-Ribose 1-phosphate (R02294, EC 2.4.2.1). Catalysed by purine-nucleoside phosphorylase: DWV08_08035.

The pathway described above: Nicotinate and nicotinamide metabolism - Brachybacterium saurashtrense
KEGG pathway bsau00760
Class: Metabolism > Metabolism of cofactors and vitamins

## Modules complete in this genome
- NAD biosynthesis, aspartate => quinolinate => NAD (M00115)
